Pathway: Fructose and mannose metabolism - Leptospira milleri
KEGG pathway lmil00051
Organism: Leptospira milleri (Prokaryotes > Bacteria > Spirochaetota > Leptospira)
Projected from a reference pathway through KEGG orthologs, so not all of it need apply to this organism.
Only part of this genome's gene assignments is listed here.
Class: Metabolism > Carbohydrate metabolism

GDP-Man biosynthesis, Fru-6P => GDP-Man (module M01000, complete in this genome)
(1) D-Fructose 6-phosphate <=> D-Mannose 6-phosphate. D-Mannose 6-phosphate <=> D-Fructose 6-phosphate (R00772, EC 5.3.1.8). Catalysed by mannose-6-phosphate isomerase: manA (AB3N58_14205).
(2) D-Mannose 6-phosphate <=> D-Mannose 1-phosphate (R01818, EC 5.4.2.8). Catalysed by phosphomannomutase: glmM (AB3N58_02280).
(3) D-Mannose 1-phosphate => GDP-mannose. Reaction R00885.

Further reactions
* GDP-mannose => GDP-4-dehydro-6-deoxy-D-mannose. GDP-mannose <=> GDP-4-dehydro-6-deoxy-D-mannose + H2O (R00888, EC 4.2.1.47). Catalysed by GDPmannose 4,6-dehydratase: gmd (AB3N58_00740).
* D-Fructose 1,6-bisphosphate => D-Fructose 6-phosphate. D-Fructose 1,6-bisphosphate + H2O <=> D-Fructose 6-phosphate + Orthophosphate (R00762, EC 3.1.3.11). Catalysed by fructose-1,6-bisphosphatase I: fbp (AB3N58_07145).
* D-Glyceraldehyde 3-phosphate <=> Glycerone phosphate (R01015, EC 5.3.1.1). Catalysed by triosephosphate isomerase (TIM): tpiA (AB3N58_09615).
* D-Allose 6-phosphate <=> D-Allulose 6-phosphate (R09030, EC 5.3.1.6). Catalysed by ribose 5-phosphate isomerase B: rpiB (AB3N58_11040).

Modules complete in this genome
* GDP-Man biosynthesis, Fru-6P => GDP-Man (M01000)
* GDP-D-Rha biosynthesis, GDP-Man => GDP-D-Rha (M01018)
